Histidine metabolism in Lactobacillus satsumensis DSM 16230 JCM 12392
Subsystem of EMBL GEMs Lactobacillus satsumensis DSM 16230 JCM 12392, a genome-scale metabolic model of Lactobacillus satsumensis DSM 16230 JCM 12392. It holds 9 reactions and 12 genes.
The model file names no subsystems; reactions are grouped by the subsystem or pathway that their identifiers have in BiGG, VMH, KEGG or MetaCyc, so a group may be only a fragment of its pathway.

reaction | equation | compartment | EC | gene rule | PMID
Histidinol-phosphatase | H2O + L-Histidinol phosphate → L-Histidinol + Phosphate | cytosol | 3.1.3.15 | WP_056959455.1 or WP_056960828.1 | -
Histidinol dehydrogenase | H2O + L-Histidinol + 2 NAD+ → 3 H+ + L-Histidine + 2 NADH | cytosol | 1.1.1.23 | hisD [WP_056959449_1] | -
Phosphoribosylpyrophosphate synthetase | ATP + Alpha-D-Ribose 5-phosphate ⇌ AMP + H+ + 5-Phospho-alpha-D-ribose 1-diphosphate | cytosol | 2.7.6.1 | AB3Y88_RS03710 [WP_056959814_1] or AB3Y88_RS05220 [WP_056961054_1] | -
ATP phosphoribosyltransferase | ATP + 5-Phospho-alpha-D-ribose 1-diphosphate → Diphosphate + 1-(5-Phosphoribosyl)-ATP | cytosol | 2.4.2.17 | WP_056959451.1 | -
Phosphoribosyl-ATP pyrophosphatase | H2O + 1-(5-Phosphoribosyl)-ATP → H+ + Diphosphate + 1-(5-Phosphoribosyl)-AMP | cytosol | 3.6.1.31 | hisE [WP_054757778_1] or WP_056959439.1 | -
Phosphoribosyl-AMP cyclohydrolase | H2O + 1-(5-Phosphoribosyl)-AMP → 1-(5-Phosphoribosyl)-5-[(5-phosphoribosylamino)methylideneamino]imidazole-4-carboxamide | cytosol | 3.5.4.19 | WP_056959439.1 | -
1-(5-phosphoribosyl)-5-[(5-phosphoribosylamino)methylideneamino)imidazole-4-carboxamide isomerase | 1-(5-Phosphoribosyl)-5-[(5-phosphoribosylamino)methylideneamino]imidazole-4-carboxamide ⇌ 5-[(5-phospho-1-deoxyribulos-1-ylamino)methylideneamino]-1-(5-phosphoribosyl)imidazole-4-carboxamide | cytosol | 5.3.1.16 | WP_056959443.1 | -
Imidazole-glycerol-3-phosphate synthase | L-Glutamine + 5-[(5-phospho-1-deoxyribulos-1-ylamino)methylideneamino]-1-(5-phosphoribosyl)imidazole-4-carboxamide → 5-Amino-1-(5-Phospho-D-ribosyl)imidazole-4-carboxamide + D-erythro-1-(Imidazol-4-yl)glycerol 3-phosphate + L-Glutamate + H+ | cytosol | 4.1.3.- | hisF [WP_056959441_1] or hisH [WP_056959446_1] or (hisF [WP_056959441_1] and hisH [WP_056959446_1]) | -
Imidazoleglycerol-phosphate dehydratase | D-erythro-1-(Imidazol-4-yl)glycerol 3-phosphate → H2O + 3-(Imidazol-4-yl)-2-oxopropyl phosphate | cytosol | 4.2.1.19 | hisB [WP_056959448_1] or WP_056960828.1 | -